Organism: Chryseobacterium oncorhynchi. Proteins placed by automatic annotation (unreviewed entries).

Sub-pathway: XMP from IMP
Step 1 of 1: IMP dehydrogenase (EC 1.1.1.205). Genes: guaB (C1638_015680, A0A316WXU8)
  IMP + NAD(+) + H2O = XMP + NADH + H(+) [RHEA:11708]

Pathway: XMP biosynthesis via de novo pathway (purine metabolism) in Chryseobacterium oncorhynchi.
